MapMan bin: Protein translocation > peroxisome > PEX19 insertion system
Species: Calamus simplicifolius
Database: MapMan bin assignment (PLAZA 5.0)
Identifier: 23.4.2
Parent bin: Protein translocation > peroxisome
Child terms with annotated genes: Protein translocation > peroxisome > PEX19 insertion system > chaperone component PEX19 (2); Protein translocation > peroxisome > PEX19 insertion system > membrane anchor component PEX3 (4); Protein translocation > peroxisome > PEX19 insertion system > PEX3-recruiting component PEX16 (2)

Protein translocation > peroxisome > PEX19 insertion system > chaperone component PEX19 (2):
CALSI_Maker00020272, CALSI_Maker00026399

Protein translocation > peroxisome > PEX19 insertion system > membrane anchor component PEX3 (4):
CALSI_Maker00008055, CALSI_Maker00011824, CALSI_Maker00042533, CALSI_Maker00042544

Protein translocation > peroxisome > PEX19 insertion system > PEX3-recruiting component PEX16 (2):
CALSI_Maker00024957, CALSI_Maker00013998
